A KEGG organism pathway
Organism: Thiomicrospira sp. S5 (Prokaryotes > Bacteria > other Gammaproteobacteria > Thiomicrospira)
Genes are placed on KEGG's reference pathway by orthology. The organism may not use every step.

Reaction sequence 1 (genes listed for only part of it)
(1) L-Aspartate => 4-Phospho-L-aspartate. ATP + L-Aspartate <=> ADP + 4-Phospho-L-aspartate (R00480, EC 2.7.2.4). Catalysed by aspartate kinase: AYJ59_05400, AYJ59_10585.
(2) 4-Phospho-L-aspartate => L-Aspartate 4-semialdehyde. L-Aspartate 4-semialdehyde + Orthophosphate + NADP+ <=> 4-Phospho-L-aspartate + NADPH + H+ (R02291, EC 1.2.1.11). Catalysed by aspartate-semialdehyde dehydrogenase: AYJ59_09250.
(3) L-Aspartate 4-semialdehyde <=> L-Homoserine. L-Homoserine + NAD+ <=> L-Aspartate 4-semialdehyde + NADH + H+ (R01773, EC 1.1.1.3). Catalysed by homoserine dehydrogenase: AYJ59_06990. Alternatively: L-Homoserine + NADP+ <=> L-Aspartate 4-semialdehyde + NADPH + H+ (R01775, EC 1.1.1.3). Catalysed by homoserine dehydrogenase: AYJ59_06990.
(4) L-Homoserine <=> O-Succinyl-L-homoserine. Succinyl-CoA + L-Homoserine <=> CoA + O-Succinyl-L-homoserine (R01777, EC 2.3.1.46). Catalysed by homoserine O-acetyltransferase/O-succinyltransferase: metX (AYJ59_03015), metX (AYJ59_03985).
(5) O-Succinyl-L-homoserine => L-Cystathionine. Reaction R03260. No gene is listed for this step.
(6) From the product of step 3: L-Homoserine => O-Phospho-L-homoserine. Reaction R01771. No gene is listed for this step.
(7) O-Phospho-L-homoserine => L-Cystathionine. Reaction R13363. No gene is listed for this step.
(8) L-Cystathionine => L-Homocysteine. L-Cystathionine + H2O <=> L-Homocysteine + Ammonia + Pyruvate (R01286, EC 4.4.1.13). Catalysed by cysteine-S-conjugate beta-lyase: AYJ59_05600.
(9) L-Homocysteine => L-Methionine. 5-Methyltetrahydrofolate + L-Homocysteine <=> Tetrahydrofolate + L-Methionine (R00946, EC 2.1.1.13). Catalysed by 5-methyltetrahydrofolate--homocysteine methyltransferase: AYJ59_12420. Alternatively: 5-Methyltetrahydropteroyltri-L-glutamate + L-Homocysteine <=> Tetrahydropteroyltri-L-glutamate + L-Methionine (R04405, EC 2.1.1.14). Catalysed by 5-methyltetrahydropteroyltriglutamate--homocysteine methyltransferase: AYJ59_00810.

Reaction sequence 2 (genes listed for only part of it)
(1) L-Methionine => S-Adenosyl-L-methionine. Orthophosphate + Diphosphate + S-Adenosyl-L-methionine <=> ATP + L-Methionine + H2O (R00177, EC 2.5.1.6). Catalysed by S-adenosylmethionine synthetase: AYJ59_03115, AYJ59_04085.
(2) S-Adenosyl-L-methionine => S-Adenosyl-L-homocysteine. Reaction R10404. No gene is listed for this step.
(3) S-Adenosyl-L-homocysteine => S-Ribosyl-L-homocysteine. S-Adenosyl-L-homocysteine + H2O <=> S-Ribosyl-L-homocysteine + Adenine (R00194, EC 3.2.2.9). Catalysed by adenosylhomocysteine nucleosidase: AYJ59_01190.
(4) S-Ribosyl-L-homocysteine => L-Homocysteine. S-Ribosyl-L-homocysteine <=> (S)-4,5-Dihydroxypentane-2,3-dione + L-Homocysteine (R01291, EC 4.4.1.21). Catalysed by S-ribosylhomocysteine lyase: AYJ59_01195.
(5) L-Homocysteine => L-Cystathionine. Reaction R10305. No gene is listed for this step.
(6) L-Cystathionine <=> L-Cysteine. Reaction R01001. No gene is listed for this step.

Further reactions
  S-Adenosyl-L-methionine => S-Adenosylmethioninamine. S-Adenosyl-L-methionine + H+ <=> S-Adenosylmethioninamine + CO2 (R00178, EC 4.1.1.50). Catalysed by S-adenosylmethionine decarboxylase: AYJ59_11845.
  S-Adenosylmethioninamine => 5'-Methylthioadenosine. S-Adenosylmethioninamine + Putrescine <=> 5'-Methylthioadenosine + Spermidine (R01920, EC 2.5.1.16). Catalysed by spermidine synthase: AYJ59_11840.
  5'-Methylthioadenosine => 5-Methylthio-D-ribose. 5'-Methylthioadenosine + H2O <=> Adenine + 5-Methylthio-D-ribose (R01401, EC 3.2.2.9). Catalysed by adenosylhomocysteine nucleosidase: AYJ59_01190.
  5'-Methylthioadenosine => S-Methyl-5-thio-D-ribose 1-phosphate. 5'-Methylthioadenosine + Orthophosphate <=> Adenine + S-Methyl-5-thio-D-ribose 1-phosphate (R01402, EC 2.4.2.28). Catalysed by purine-nucleoside/S-methyl-5'-thioadenosine phosphorylase / adenosine deaminase: AYJ59_06485.
  S-Adenosyl-L-methionine => S-Adenosyl-L-homocysteine. S-Adenosyl-L-methionine + DNA cytosine <=> S-Adenosyl-L-homocysteine + 5-Methylcytosine in DNA (R04858, EC 2.1.1.37). Catalysed by DNA (cytosine-5)-methyltransferase 1: AYJ59_12170.
  L-Serine <=> O-Acetyl-L-serine. L-Serine + Acetyl-CoA <=> O-Acetyl-L-serine + CoA (R00586, EC 2.3.1.30). Catalysed by serine O-acetyltransferase: AYJ59_10075.
  Methanethiol => L-Methionine. O-Acetyl-L-homoserine + Methanethiol <=> L-Methionine + Acetate (R00651, EC 2.5.1.49). Catalysed by O-acetylhomoserine (thiol)-lyase: AYJ59_05650.
  L-Homoserine => O-Acetyl-L-homoserine. Acetyl-CoA + L-Homoserine <=> CoA + O-Acetyl-L-homoserine (R01776, EC 2.3.1.31). Catalysed by homoserine O-acetyltransferase/O-succinyltransferase: metX.
  O-Acetyl-L-homoserine => L-Homocysteine. O-Acetyl-L-homoserine + Hydrogen sulfide <=> L-Homocysteine + Acetate (R01287, EC 2.5.1.49). Catalysed by O-acetylhomoserine (thiol)-lyase: AYJ59_05650.
  O-Acetyl-L-homoserine => L-Homocysteine. O-Acetyl-L-homoserine + Thiosulfate + Thioredoxin + H+ <=> L-Homocysteine + Sulfite + Thioredoxin disulfide + Acetate (R02026). Catalysed by O-acetylhomoserine (thiol)-lyase: AYJ59_05650.
  2-Oxobutanoate <=> (S)-2-Aminobutanoate. (S)-2-Aminobutanoate + 2-Oxoglutarate <=> 2-Oxobutanoate + L-Glutamate (R10991, EC 2.6.1.42). Catalysed by branched-chain amino acid aminotransferase: AYJ59_08960, AYJ59_10515.
  (S)-2-Aminobutanoate => gamma-L-Glutamyl-L-2-aminobutyrate. ATP + L-Glutamate + (S)-2-Aminobutanoate <=> ADP + Orthophosphate + gamma-L-Glutamyl-L-2-aminobutyrate (R10993, EC 6.3.2.2). Catalysed by glutamate---cysteine ligase: AYJ59_03100, AYJ59_04070.
  gamma-L-Glutamyl-L-2-aminobutyrate => Ophthalmate. ATP + gamma-L-Glutamyl-L-2-aminobutyrate + Glycine <=> ADP + Orthophosphate + Ophthalmate (R10994, EC 6.3.2.3). Catalysed by glutathione synthase: AYJ59_03095, AYJ59_04065, AYJ59_05360.
  O-Succinyl-L-homoserine => L-Homocysteine. O-Succinyl-L-homoserine + Hydrogen sulfide <=> L-Homocysteine + Succinate (R01288, EC 2.5.1.-). Catalysed by O-succinylhomoserine sulfhydrylase: AYJ59_09205.
  L-Cysteine <=> Pyruvate. L-Cysteine + H2O <=> Hydrogen sulfide + Pyruvate + Ammonia (R00782, EC 4.4.1.13). Catalysed by cysteine-S-conjugate beta-lyase: AYJ59_05600.
  3-Sulfino-L-alanine => 3-Sulfinylpyruvate. 3-Sulfino-L-alanine + 2-Oxoglutarate <=> 3-Sulfinylpyruvate + L-Glutamate (R02619, EC 2.6.1.1). Catalysed by aspartate aminotransferase: AYJ59_04525.
  L-Cysteine <=> Mercaptopyruvate. L-Cysteine + 2-Oxoglutarate <=> Mercaptopyruvate + Glutamate (R00896, EC 2.6.1.1). Catalysed by aspartate aminotransferase: AYJ59_04525.
  L-Cysteate <=> 3-Sulfopyruvate. L-Cysteate + 2-Oxoglutarate <=> 3-Sulfopyruvate + L-Glutamate (R02433, EC 2.6.1.1). Catalysed by aspartate aminotransferase: AYJ59_04525.
  L-Cystine => Thiocysteine. L-Cystine + H2O <=> Pyruvate + Ammonia + Thiocysteine (R02408, EC 4.4.1.13). Catalysed by cysteine-S-conjugate beta-lyase: AYJ59_05600.
  O-Phospho-L-serine <=> 3-Phosphonooxypyruvate. O-Phospho-L-serine + 2-Oxoglutarate <=> 3-Phosphonooxypyruvate + L-Glutamate (R04173, EC 2.6.1.52). Catalysed by phosphoserine aminotransferase: AYJ59_07320.
  3-Phosphonooxypyruvate <=> 3-Phospho-D-glycerate. 3-Phospho-D-glycerate + NAD+ <=> 3-Phosphonooxypyruvate + NADH + H+ (R01513, EC 1.1.1.95). Catalysed by D-3-phosphoglycerate dehydrogenase / 2-oxoglutarate reductase: AYJ59_10020.
  O-Acetyl-L-serine => S-Sulfo-L-cysteine. O-Acetyl-L-serine + Thiosulfate <=> S-Sulfo-L-cysteine + Acetate (R03132, EC 2.5.1.144). Catalysed by S-sulfo-L-cysteine synthase (O-acetyl-L-serine-dependent): AYJ59_06715.

Other genes on the map
  AYJ59_04500: hypothetical protein

Name of this pathway: Cysteine and methionine metabolism - Thiomicrospira sp. S5
KEGG pathway thio00270
Class: Metabolism > Amino acid metabolism
